A KEGG organism pathway
Organism: Phytophthora infestans (Eukaryotes > Protists > Stramenopiles > Oomycetes)
Genes are placed on KEGG's reference pathway by orthology. The organism may not use every step.

Reaction sequence 1
Step 1: L-Leucine <=> 4-Methyl-2-oxopentanoate. L-Leucine + 2-Oxoglutarate <=> 4-Methyl-2-oxopentanoate + L-Glutamate (R01090, EC 2.6.1.42). Catalysed by branched-chain amino acid aminotransferase: PITG_15449.
Step 2: 4-Methyl-2-oxopentanoate + Enzyme N6-(lipoyl)lysine => [Dihydrolipoyllysine-residue (2-methylpropanoyl)transferase] S-(3-methylbutanoyl)dihydrolipoyllysine. 4-Methyl-2-oxopentanoate + Thiamin diphosphate <=> 3-Methyl-1-hydroxybutyl-ThPP + CO2 (R07601, EC 1.2.4.4). Catalysed by 2-oxoisovalerate dehydrogenase E1 component subunit alpha: PITG_11161; 2-oxoisovalerate dehydrogenase E1 component subunit beta: PITG_00451. Then: 3-Methyl-1-hydroxybutyl-ThPP + Enzyme N6-(lipoyl)lysine <=> [Dihydrolipoyllysine-residue (2-methylpropanoyl)transferase] S-(3-methylbutanoyl)dihydrolipoyllysine + Thiamin diphosphate (R07602, EC 1.2.4.4). Catalysed by 2-oxoisovalerate dehydrogenase E1 component subunit alpha: PITG_11161; 2-oxoisovalerate dehydrogenase E1 component subunit beta: PITG_00451.
Step 3: [Dihydrolipoyllysine-residue (2-methylpropanoyl)transferase] S-(3-methylbutanoyl)dihydrolipoyllysine => 3-Methylbutanoyl-CoA + Enzyme N6-(dihydrolipoyl)lysine. 3-Methylbutanoyl-CoA + Enzyme N6-(dihydrolipoyl)lysine <=> CoA + [Dihydrolipoyllysine-residue (2-methylpropanoyl)transferase] S-(3-methylbutanoyl)dihydrolipoyllysine (R04097, EC 2.3.1.168). Catalysed by 2-oxoisovalerate dehydrogenase E2 component (dihydrolipoyl transacylase): PITG_00453.
Step 4: Enzyme N6-(dihydrolipoyl)lysine => Enzyme N6-(lipoyl)lysine. Enzyme N6-(dihydrolipoyl)lysine + NAD+ <=> Enzyme N6-(lipoyl)lysine + NADH + H+ (R07618, EC 1.8.1.4). Catalysed by dihydrolipoyl dehydrogenase: PITG_15359, PITG_18935.
Step 5: From the product of step 3: 3-Methylbutanoyl-CoA => 3-Methylcrotonyl-CoA. 3-Methylbutanoyl-CoA + FAD <=> 3-Methylcrotonyl-CoA + FADH2 (R04095, EC 1.3.8.4, 1.3.8.7). Catalysed by acyl-CoA dehydrogenase: PITG_09848, PITG_16478; isovaleryl-CoA dehydrogenase: PITG_02253.
Step 6: 3-Methylcrotonyl-CoA => 3-Methylglutaconyl-CoA. ATP + 3-Methylcrotonyl-CoA + HCO3- <=> ADP + Orthophosphate + 3-Methylglutaconyl-CoA (R04138, EC 6.4.1.4). Catalysed by 3-methylcrotonyl-CoA carboxylase alpha subunit: PITG_04658; 3-methylcrotonyl-CoA carboxylase beta subunit: PITG_07975.
Step 7: 3-Methylglutaconyl-CoA <=> (S)-3-Hydroxy-3-methylglutaryl-CoA. (S)-3-Hydroxy-3-methylglutaryl-CoA <=> 3-Methylglutaconyl-CoA + H2O (R02085, EC 4.2.1.18). Catalysed by methylglutaconyl-CoA hydratase: PITG_02579.
Step 8: (S)-3-Hydroxy-3-methylglutaryl-CoA => Acetoacetate. (S)-3-Hydroxy-3-methylglutaryl-CoA <=> Acetyl-CoA + Acetoacetate (R01360, EC 4.1.3.4). Catalysed by hydroxymethylglutaryl-CoA lyase: PITG_00747.

Reaction sequence 2 (genes listed for only part of it)
Step 1: Propanoyl-CoA => (S)-Methylmalonyl-CoA. ATP + Propanoyl-CoA + HCO3- <=> ADP + Orthophosphate + (S)-Methylmalonyl-CoA (R01859, EC 6.4.1.3). Catalysed by propionyl-CoA carboxylase alpha subunit: PITG_22865; propionyl-CoA carboxylase beta subunit: PITG_02115.
Step 2: (S)-Methylmalonyl-CoA <=> (R)-Methylmalonyl-CoA. Reaction R02765. No gene is listed for this step.
Step 3: (R)-Methylmalonyl-CoA <=> Succinyl-CoA (R00833, EC 5.4.99.2). Catalysed by methylmalonyl-CoA mutase: PITG_01808.

Further reactions
  3-Methyl-2-oxobutanoic acid + Thiamin diphosphate => 2-Methyl-1-hydroxypropyl-ThPP. 3-Methyl-2-oxobutanoic acid + Thiamin diphosphate <=> 2-Methyl-1-hydroxypropyl-ThPP + CO2 (R07599, EC 1.2.4.4). Catalysed by 2-oxoisovalerate dehydrogenase E1 component subunit alpha: PITG_11161; 2-oxoisovalerate dehydrogenase E1 component subunit beta: PITG_00451.
  2-Methyl-1-hydroxypropyl-ThPP + Enzyme N6-(lipoyl)lysine <=> [Dihydrolipoyllysine-residue (2-methylpropanoyl)transferase] S-(2-methylpropanoyl)dihydrolipoyllysine + Thiamin diphosphate (R07600, EC 1.2.4.4). Catalysed by 2-oxoisovalerate dehydrogenase E1 component subunit alpha: PITG_11161; 2-oxoisovalerate dehydrogenase E1 component subunit beta: PITG_00451.
  (S)-3-Methyl-2-oxopentanoic acid + Thiamin diphosphate => 2-Methyl-1-hydroxybutyl-ThPP. (S)-3-Methyl-2-oxopentanoic acid + Thiamin diphosphate <=> 2-Methyl-1-hydroxybutyl-ThPP + CO2 (R07603, EC 1.2.4.4). Catalysed by 2-oxoisovalerate dehydrogenase E1 component subunit alpha: PITG_11161; 2-oxoisovalerate dehydrogenase E1 component subunit beta: PITG_00451.
  Enzyme N6-(lipoyl)lysine + 2-Methyl-1-hydroxybutyl-ThPP => [Dihydrolipoyllysine-residue (2-methylpropanoyl)transferase] S-(2-methylbutanoyl)dihydrolipoyllysine + Thiamin diphosphate. 2-Methyl-1-hydroxybutyl-ThPP + Enzyme N6-(lipoyl)lysine <=> [Dihydrolipoyllysine-residue (2-methylpropanoyl)transferase] S-(2-methylbutanoyl)dihydrolipoyllysine + Thiamin diphosphate (R07604, EC 1.2.4.4). Catalysed by 2-oxoisovalerate dehydrogenase E1 component subunit alpha: PITG_11161; 2-oxoisovalerate dehydrogenase E1 component subunit beta: PITG_00451.
  [Dihydrolipoyllysine-residue (2-methylpropanoyl)transferase] S-(2-methylbutanoyl)dihydrolipoyllysine => (S)-2-Methylbutanoyl-CoA + Enzyme N6-(dihydrolipoyl)lysine. (S)-2-Methylbutanoyl-CoA + Enzyme N6-(dihydrolipoyl)lysine <=> CoA + [Dihydrolipoyllysine-residue (2-methylpropanoyl)transferase] S-(2-methylbutanoyl)dihydrolipoyllysine (R03174, EC 2.3.1.168). Catalysed by 2-oxoisovalerate dehydrogenase E2 component (dihydrolipoyl transacylase): PITG_00453.
  (S)-2-Methylbutanoyl-CoA => 2-Methylbut-2-enoyl-CoA. (S)-2-Methylbutanoyl-CoA + Acceptor <=> 2-Methylbut-2-enoyl-CoA + Reduced acceptor (R03172, EC 1.3.8.1, 1.3.8.5, 1.3.8.7). Catalysed by butyryl-CoA dehydrogenase: PITG_16477; acyl-CoA dehydrogenase: PITG_09848, PITG_16478; short-chain 2-methylacyl-CoA dehydrogenase: PITG_06732, PITG_15615.
  2-Methylbut-2-enoyl-CoA => (2S,3S)-3-Hydroxy-2-methylbutanoyl-CoA. (2S,3S)-3-Hydroxy-2-methylbutanoyl-CoA <=> 2-Methylbut-2-enoyl-CoA + H2O (R04204, EC 4.2.1.17). Catalysed by enoyl-CoA hydratase: PITG_17406; enoyl-CoA hydratase / long-chain 3-hydroxyacyl-CoA dehydrogenase: PITG_06693.
  (2S,3S)-3-Hydroxy-2-methylbutanoyl-CoA <=> 2-Methylacetoacetyl-CoA. (2S,3S)-3-Hydroxy-2-methylbutanoyl-CoA + NAD+ <=> 2-Methylacetoacetyl-CoA + NADH + H+ (R04203, EC 1.1.1.178, 1.1.1.35). Catalysed by 3-hydroxyacyl-CoA dehydrogenase: PITG_08061; 3-hydroxyacyl-CoA dehydrogenase / 3-hydroxy-2-methylbutyryl-CoA dehydrogenase: PITG_05542.
  2-Methylacetoacetyl-CoA => Propanoyl-CoA + Acetyl-CoA. Propanoyl-CoA + Acetyl-CoA <=> CoA + 2-Methylacetoacetyl-CoA (R00927, EC 2.3.1.16). Catalysed by acetyl-CoA acyltransferase 2: PITG_07197; acetyl-CoA acyltransferase: PITG_01208; acetyl-CoA acyltransferase 1: PITG_07953.
  Acetyl-CoA <=> Acetoacetyl-CoA. 2 Acetyl-CoA <=> CoA + Acetoacetyl-CoA (R00238, EC 2.3.1.16, 2.3.1.9). Catalysed by acetyl-CoA C-acetyltransferase: PITG_01783; acetyl-CoA acyltransferase 2: PITG_07197; acetyl-CoA acyltransferase: PITG_01208; acetyl-CoA acyltransferase 1: PITG_07953.
  Acetyl-CoA + Acetoacetyl-CoA => (S)-3-Hydroxy-3-methylglutaryl-CoA. (S)-3-Hydroxy-3-methylglutaryl-CoA + CoA <=> Acetyl-CoA + H2O + Acetoacetyl-CoA (R01978, EC 2.3.3.10). Catalysed by hydroxymethylglutaryl-CoA synthase: PITG_12495, PITG_21214.
  [Dihydrolipoyllysine-residue (2-methylpropanoyl)transferase] S-(2-methylpropanoyl)dihydrolipoyllysine => 2-Methylpropanoyl-CoA + Enzyme N6-(dihydrolipoyl)lysine. 2-Methylpropanoyl-CoA + Enzyme N6-(dihydrolipoyl)lysine <=> CoA + [Dihydrolipoyllysine-residue (2-methylpropanoyl)transferase] S-(2-methylpropanoyl)dihydrolipoyllysine (R02662, EC 2.3.1.168). Catalysed by 2-oxoisovalerate dehydrogenase E2 component (dihydrolipoyl transacylase): PITG_00453.
  2-Methylpropanoyl-CoA => 2-Methylprop-2-enoyl-CoA. 2-Methylpropanoyl-CoA + Acceptor <=> 2-Methylprop-2-enoyl-CoA + Reduced acceptor (R02661, EC 1.3.8.1, 1.3.8.5, 1.3.8.7). Catalysed by butyryl-CoA dehydrogenase: PITG_16477; acyl-CoA dehydrogenase: PITG_09848, PITG_16478; short-chain 2-methylacyl-CoA dehydrogenase: PITG_06732, PITG_15615.
  2-Methylprop-2-enoyl-CoA => (S)-3-Hydroxyisobutyryl-CoA. 2-Methylprop-2-enoyl-CoA + H2O <=> (S)-3-Hydroxyisobutyryl-CoA (R04224, EC 4.2.1.17). Catalysed by enoyl-CoA hydratase: PITG_17406; enoyl-CoA hydratase / long-chain 3-hydroxyacyl-CoA dehydrogenase: PITG_06693.
  (S)-3-Hydroxyisobutyryl-CoA => (S)-3-Hydroxyisobutyrate. (S)-3-Hydroxyisobutyryl-CoA + H2O <=> CoA + (S)-3-Hydroxyisobutyrate (R05064, EC 3.1.2.4). Catalysed by 3-hydroxyisobutyryl-CoA hydrolase: PITG_02112.
  (S)-3-Hydroxyisobutyrate <=> (S)-Methylmalonate semialdehyde. (S)-3-Hydroxyisobutyrate + NAD+ <=> (S)-Methylmalonate semialdehyde + NADH + H+ (R05066, EC 1.1.1.31). Catalysed by 3-hydroxyisobutyrate dehydrogenase: PITG_00912, PITG_00913.
  (S)-Methylmalonate semialdehyde => Methylmalonate. (S)-Methylmalonate semialdehyde + NAD+ + H2O <=> Methylmalonate + NADH + H+ (R03869, EC 1.2.1.3). Catalysed by aldehyde dehydrogenase (NAD+): PITG_01253, PITG_10940, PITG_11229, PITG_11605, PITG_18012; aldehyde dehydrogenase family 7 member A1: PITG_05462.
  Methylmalonate => (R)-Methylmalonyl-CoA. Methylmalonate + CoA + ATP <=> (R)-Methylmalonyl-CoA + AMP + Diphosphate (R03383, EC 6.2.1.-). Catalysed by malonyl-CoA/methylmalonyl-CoA synthetase: PITG_15496.
  3-Methylcrotonyl-CoA <=> 3-Hydroxyisovaleryl-CoA. 3-Hydroxyisovaleryl-CoA <=> 3-Methylcrotonyl-CoA + H2O (R04137, EC 4.2.1.17). Catalysed by enoyl-CoA hydratase: PITG_17406; enoyl-CoA hydratase / long-chain 3-hydroxyacyl-CoA dehydrogenase: PITG_06693.
  Acetoacetate <=> Acetoacetyl-CoA. Succinyl-CoA + Acetoacetate <=> Succinate + Acetoacetyl-CoA (R00410, EC 2.8.3.5). Catalysed by 3-oxoacid CoA-transferase: PITG_10573, PITG_21128.
  L-Valine <=> 3-Methyl-2-oxobutanoic acid. L-Valine + 2-Oxoglutarate <=> 3-Methyl-2-oxobutanoic acid + L-Glutamate (R01214, EC 2.6.1.42). Catalysed by branched-chain amino acid aminotransferase: PITG_15449.
  2-Methyl-3-oxopropanoate => Propanoyl-CoA. 2-Methyl-3-oxopropanoate + CoA + NAD+ <=> Propanoyl-CoA + CO2 + NADH + H+ (R00922, EC 1.2.1.27). Catalysed by malonate-semialdehyde dehydrogenase (acetylating) / methylmalonate-semialdehyde dehydrogenase: PITG_16005.
  L-Isoleucine <=> (S)-3-Methyl-2-oxopentanoic acid. L-Isoleucine + 2-Oxoglutarate <=> (S)-3-Methyl-2-oxopentanoic acid + L-Glutamate (R02199, EC 2.6.1.42). Catalysed by branched-chain amino acid aminotransferase: PITG_15449.
  L-3-Aminoisobutanoate <=> (S)-Methylmalonate semialdehyde. L-3-Aminoisobutanoate + 2-Oxoglutarate <=> (S)-Methylmalonate semialdehyde + L-Glutamate (R04188, EC 2.6.1.22). Catalysed by 4-aminobutyrate aminotransferase / (S)-3-amino-2-methylpropionate transaminase: PITG_05225.

Compounds on the reference map, across all species
Acetyl-CoA; Thiamin diphosphate; Succinyl-CoA; Propanoyl-CoA; L-Leucine; 3-Methyl-2-oxobutanoic acid; Acetoacetate; L-Valine; 4-Methyl-2-oxopentanoate; Acetoacetyl-CoA; 2-Methyl-3-oxopropanoate; (S)-3-Hydroxy-3-methylglutaryl-CoA; L-Isoleucine; 2-Methylpropanoyl-CoA; (S)-3-Methyl-2-oxopentanoic acid; (S)-Methylmalonyl-CoA; (R)-3-Amino-2-methylpropanoate; (R)-Methylmalonyl-CoA; Methylmalonate; 3-Methylbutanoyl-CoA; 3-Methylcrotonyl-CoA; 3-Methylglutaconyl-CoA; L-3-Aminoisobutanoate; 2-Methylacetoacetyl-CoA; 2-Methylbut-2-enoyl-CoA; 2-Methylprop-2-enoyl-CoA; (2S,3S)-3-Hydroxy-2-methylbutanoyl-CoA; Branched chain fatty acid; 3-Hydroxyisovaleryl-CoA; (S)-3-Hydroxyisobutyryl-CoA; (S)-3-Hydroxyisobutyrate; (S)-Methylmalonate semialdehyde; Enzyme N6-(lipoyl)lysine; Enzyme N6-(dihydrolipoyl)lysine; 3-Methyl-1-hydroxybutyl-ThPP; [Dihydrolipoyllysine-residue (2-methylpropanoyl)transferase] S-(3-methylbutanoyl)dihydrolipoyllysine; 2-Methyl-1-hydroxypropyl-ThPP; [Dihydrolipoyllysine-residue (2-methylpropanoyl)transferase] S-(2-methylpropanoyl)dihydrolipoyllysine; 2-Methyl-1-hydroxybutyl-ThPP; [Dihydrolipoyllysine-residue (2-methylpropanoyl)transferase] S-(2-methylbutanoyl)dihydrolipoyllysine; (S)-2-Methylbutanoyl-CoA; 3-Hydroxyisovalerate

The pathway described above: Valine, leucine and isoleucine degradation - Phytophthora infestans
KEGG pathway pif00280
Class: Metabolism > Amino acid metabolism

Modules complete in this genome
  Leucine degradation, leucine => acetoacetate + acetyl-CoA (M00036)

Related pathways
  Citrate cycle (TCA cycle); Pyrimidine metabolism; Valine, leucine and isoleucine biosynthesis; Propanoate metabolism; Terpenoid backbone biosynthesis
